A KEGG organism pathway
Organism: Rickettsia bellii RML369-C (Prokaryotes > Bacteria > Alphaproteobacteria > Rickettsia)
Projected from a reference pathway through KEGG orthologs, so not all of it need apply to this organism.

Reactions:
L-Aspartate => 4-Phospho-L-aspartate. ATP + L-Aspartate <=> ADP + 4-Phospho-L-aspartate (R00480, EC 2.7.2.4). Catalysed by aspartate kinase: lysC (RBE_1404).
Pyruvate + L-Aspartate 4-semialdehyde => (2S,4S)-4-Hydroxy-2,3,4,5-tetrahydrodipicolinate. L-Aspartate 4-semialdehyde + Pyruvate <=> (2S,4S)-4-Hydroxy-2,3,4,5-tetrahydrodipicolinate + H2O (R10147, EC 4.3.3.7). Catalysed by 4-hydroxy-tetrahydrodipicolinate synthase: dapA (RBE_0740).
(2S,4S)-4-Hydroxy-2,3,4,5-tetrahydrodipicolinate => 2,3,4,5-Tetrahydrodipicolinate. 2,3,4,5-Tetrahydrodipicolinate + NAD+ + H2O <=> (2S,4S)-4-Hydroxy-2,3,4,5-tetrahydrodipicolinate + NADH + H+ (R04198, EC 1.17.1.8). Catalysed by 4-hydroxy-tetrahydrodipicolinate reductase: dapB (RBE_1138).
(2S,4S)-4-Hydroxy-2,3,4,5-tetrahydrodipicolinate => 2,3,4,5-Tetrahydrodipicolinate. 2,3,4,5-Tetrahydrodipicolinate + NADP+ + H2O <=> (2S,4S)-4-Hydroxy-2,3,4,5-tetrahydrodipicolinate + NADPH + H+ (R04199, EC 1.17.1.8). Catalysed by 4-hydroxy-tetrahydrodipicolinate reductase: dapB.

Other genes on the map:
asd (RBE_0820): Aspartate-semialdehyde dehydrogenase [K00133; EC 1.2.1.11]

The pathway described above: Monobactam biosynthesis - Rickettsia bellii RML369-C
KEGG pathway rbe00261
Class: Metabolism > Biosynthesis of other secondary metabolites
